# Ribosome biogenesis in eukaryotes - Ceratosolen solmsi marchali (fig wasp)
KEGG pathway csol03008
Organism: Ceratosolen solmsi marchali (fig wasp) (Eukaryotes > Animals > Insects > Hymenoptera)
Genes are placed on KEGG's reference pathway by orthology. The organism may not use every step.
Class: Genetic Information Processing > Translation

Ribosomes are the cellular factories responsible for making proteins. In eukaryotes, ribosome biogenesis involves the production and correct assembly of four rRNAs and about 80 ribosomal proteins. It requires hundreds of factors not present in the mature particle. In the absence of these proteins, ribosome biogenesis is stalled and cell growth is terminated even under optimal growth conditions. The primary pre-rRNA transcript is assembled into the 90S pre-ribosome, which contains both 40S and 60S assembly factors. Within this complex, the pre-rRNA is cleaved. pre-60S ribosomes are subjected to several sequential processing steps in the nucleoplasm involving numerous assembly intermediates before it is exported to the cytoplasm and matured into the 60S ribosomal subunit. The pre-40S ribosome is matured to the small ribosomal subunit in the cytoplasm by cleavage.

Genes:
* CkIIbeta (105368879): casein kinase II subunit beta [K03115]
* CkIIalpha (105361951): casein kinase II subunit alpha isoform X1 [K03097; EC 2.7.11.1]
* Mat89Ba (105362165): nucleolar protein 6 [K14544]
* 105363212: ribosomal RNA-processing protein 7 homolog A [K14545]
* 105359073: WD repeat-containing protein 43 [K14546]
* l(3)72Dn (105361508): cirhin [K14548]
* 105365846: U3 small nucleolar RNA-associated protein 15 homolog [K14549]
* l(2)k09022 (105368281): HEAT repeat-containing protein 1 [K14550]
* l(2)05287 (105366191): WD repeat-containing protein 75 [K14552]
* wcd (105367858): U3 small nucleolar RNA-associated protein 18 homolog [K14553]
* 105363759: WD repeat-containing protein 36 [K14554]
* 105366855: transducin beta-like protein 3 [K14555]
* 105368093: WD repeat-containing protein 3 [K14556]
* 105360684: U3 small nucleolar RNA-associated protein 6 homolog isoform X1 [K14557]
* 105364456: periodic tryptophan protein 2 homolog [K14558]
* 105359372: U3 small nucleolar ribonucleoprotein protein MPP10 [K14559]
* 105362201: LOW QUALITY PROTEIN: U3 small nucleolar ribonucleoprotein protein IMP3 [K14560]
* 105365010: U3 small nucleolar ribonucleoprotein protein IMP4 [K14561]
* Fib (105366341): rRNA 2'-O-methyltransferase fibrillarin isoform X1 [K14563; EC 2.1.1.-]
* Nop56 (105367836): nucleolar protein 56 [K14564]
* nop5 (105360548): nucleolar protein 58 [K14565]
* hoip (105366974): NHP2-like protein 1 homolog [K12845]
* Nop60B (105364215): H/ACA ribonucleoprotein complex subunit 4 [K11131; EC 5.4.99.-]
* NHP2 (105361748): H/ACA ribonucleoprotein complex subunit 2-like protein [K11129]
* Gar1 (105363452): probable H/ACA ribonucleoprotein complex subunit 1 [K11128]
* Bka (105363559): rRNA-processing protein FCF1 homolog [K14566]
* 105367536: U3 small nucleolar RNA-associated protein 14 homolog B [K14567]
* drosha (105368531): ribonuclease 3 [K03685; EC 3.1.26.3]
* 105364172: ribosomal RNA small subunit methyltransferase NEP1 [K14568; EC 2.1.1.260]
* 105367517: ribosome biogenesis protein BMS1 homolog [K14569]
* l(1)G0020 (105366418): N-acetyltransferase 10 [K14521; EC 2.3.1.-]
* Rtc1 (105363746): RNA 3'-terminal phosphate cyclase-like protein [K11108]
* Pop1 (105367289): ribonucleases P/MRP protein subunit POP1 [K01164; EC 3.1.26.5]
* Pop4 (105361928): ribonuclease P protein subunit p29 [K03538; EC 3.1.26.5]
* Pop5 (105359069): uncharacterized protein LOC105359069 [K03537; EC 3.1.26.5]
* Rpp25 (105365907): ribonuclease P protein subunit p25-like protein [K14525; EC 3.1.26.5]
* Rpp20 (105360702): ribonuclease P protein subunit p20 [K14527; EC 3.1.26.5]
* Rpp30 (105359034): ribonuclease P protein subunit p30 [K03539; EC 3.1.26.5]
* 105364763: ribonuclease P protein subunit p40-like isoform X1 [K14530; EC 3.1.26.5]
* 105361320: RNA exonuclease 1 homolog [K14570; EC 3.1.-.-]
* Rexo5 (105361732): putative RNA exonuclease NEF-sp [K14570; EC 3.1.-.-]
* 105366516: oligoribonuclease, mitochondrial-like isoform X1 [K13288; EC 3.1.-.-]
* 105364147: LOW QUALITY PROTEIN: oligoribonuclease, mitochondrial-like [K13288; EC 3.1.-.-]
* pcm (105365383): 5'-3' exoribonuclease 1 [K12618; EC 3.1.13.-]
* Non1 (105365556): probable nucleolar GTP-binding protein 1 [K06943]
* Ns2 (105362760): nucleolar GTP-binding protein 2 [K14537]
* Ns1 (105360593): guanine nucleotide-binding protein-like 3 homolog [K14538]
* 105368084: nuclear valosin-containing protein-like [K14571]
* 105364873: midasin-like [K14572]
* 105364874: midasin-like [K14572]
* 105364551: RNA-binding protein 28 [K14573]
* 105364764: RNA-binding protein NOB1 [K11883]
* Ran (105365474): GTP-binding nuclear protein Ran [K07936]
* emb (105366028): exportin-1 [K14290]
* Nmd3 (105368065): 60S ribosomal export protein NMD3 [K07562]
* 105365887: nuclear RNA export factor 1 [K14284]
* 105365125: nuclear RNA export factor 1-like [K14284]
* 105365008: nuclear RNA export factor 1-like isoform X1 [K14284]
* Nxt1 (105365889): NTF2-related export protein isoform X1 [K14285]
* eIF6 (105366894): eukaryotic translation initiation factor 6 [K03264]
* Sbds (105369000): ribosome maturation protein SBDS [K14574]
* 105363992: elongation factor Tu GTP-binding domain-containing protein 1 [K14536; EC 3.6.5.-]
* 105364861: LOW QUALITY PROTEIN: spermatogenesis-associated protein 5 [K14575]
* Ak6 (105359423): adenylate kinase isoenzyme 6 [K18532; EC 2.7.4.3]
* RIOK1 (105367504): serine/threonine-protein kinase RIO1 [K07178; EC 2.7.11.1]
* 105367022: serine/threonine-protein kinase rio2-like [K07179; EC 2.7.11.1]
* 105364852: serine/threonine-protein kinase rio2-like [K07179; EC 2.7.11.1]
* 105364853: serine/threonine-protein kinase rio2-like [K07179; EC 2.7.11.1]
